Ubiquinone biosynthesis in Helicobacter marmotae

Class: Cofactor biosynthesis. Proteins placed by automatic annotation (unreviewed entries).

Member: demethylmenaquinone methyltransferase (EC 2.1.1.163). Genes: menG (CQA63_05045, A0A3D8I462)
  a 2-demethylmenaquinol + S-adenosyl-L-methionine = a menaquinol + S-adenosyl-L-homocysteine + H(+) [RHEA:42640]
